Hexose metabolism in Muribacter muris

Class: Carbohydrate metabolism. Proteins placed by automatic annotation (unreviewed entries).

Member: aldose 1-epimerase (EC 5.1.3.3). Genes: RO21_03700 (A0A0J5P813)
  alpha-D-glucose = beta-D-glucose [RHEA:10264]
